L-valine biosynthesis in Corynebacterium glutamicum

Class: Amino-acid biosynthesis. Proteins placed by automatic annotation (unreviewed entries).

Sub-pathway: L-valine from pyruvate
Step 1 of 4: acetolactate synthase (EC 2.2.1.6). Genes: ilvN (AUP69_13085, H7C6A7)
  2 pyruvate + H(+) = (2S)-2-acetolactate + CO2 [RHEA:25249]
Step 4 of 4: branched-chain-amino-acid transaminase (EC 2.6.1.42). Genes: ilvE (H7C6A4)
  L-leucine + 2-oxoglutarate = 4-methyl-2-oxopentanoate + L-glutamate [RHEA:18321]
  L-valine + 2-oxoglutarate = 3-methyl-2-oxobutanoate + L-glutamate [RHEA:24813]
  L-isoleucine + 2-oxoglutarate = (S)-3-methyl-2-oxopentanoate + L-glutamate [RHEA:24801]
